Staphyloxanthin biosynthesis in Chitinophaga tropicalis

Class: Carotenoid biosynthesis. Proteins placed by automatic annotation (unreviewed entries).

Other members. Genes: GO493_08495 (A0A7K1U1Y4)
